MapMan bin: Protein homeostasis > autophagy > phagophore expansion > ATG8-binding cargo receptor activities
Species: Lotus japonicus
Database: MapMan bin assignment (MapMan store resource 543)
Identifier: 19.3.3.1
Parent bin: Protein homeostasis > autophagy > phagophore expansion
Child terms with annotated genes: Protein homeostasis > autophagy > phagophore expansion > ATG8-binding cargo receptor activities > cargo receptor protein (ATI1/2) (1); Protein homeostasis > autophagy > phagophore expansion > ATG8-binding cargo receptor activities > cargo receptor protein (NBR1) (1); Protein homeostasis > autophagy > phagophore expansion > ATG8-binding cargo receptor activities > cargo receptor protein (ATI3) (3); Protein homeostasis > autophagy > phagophore expansion > ATG8-binding cargo receptor activities > cargo receptor protein (PUX7/8/9/13) (3); Protein homeostasis > autophagy > phagophore expansion > ATG8-binding cargo receptor activities > reticulophagy cargo receptor (C53) (1)

Protein homeostasis > autophagy > phagophore expansion > ATG8-binding cargo receptor activities > cargo receptor protein (ATI1/2) (1):
lotjagi1g1v0477500

Protein homeostasis > autophagy > phagophore expansion > ATG8-binding cargo receptor activities > cargo receptor protein (NBR1) (1):
- lotjagi4g1v0228400

Protein homeostasis > autophagy > phagophore expansion > ATG8-binding cargo receptor activities > cargo receptor protein (ATI3) (3):
lotjagi3g1v0042900, lotjagi3g1v0450000, lotjagi3g1v0247400

Protein homeostasis > autophagy > phagophore expansion > ATG8-binding cargo receptor activities > cargo receptor protein (PUX7/8/9/13) (3):
- lotjagi2g1v0431700
- lotjagi3g1v0376600
- lotjagi4g1v0151000

Protein homeostasis > autophagy > phagophore expansion > ATG8-binding cargo receptor activities > reticulophagy cargo receptor (C53) (1):
lotjagi5g1v0142600
